Pentose phosphate pathway in Elizabethkingia occulta

Class: Carbohydrate degradation. Proteins placed by automatic annotation (unreviewed entries).

Sub-pathway: D-glyceraldehyde 3-phosphate and beta-D-fructose 6-phosphate from D-ribose 5-phosphate and D-xylulose 5-phosphate (non-oxidative stage)
Step 2 of 3: transaldolase (EC 2.2.1.2). Genes: tal (BAZ10_13510, A0A1T3MUA1)
  D-sedoheptulose 7-phosphate + D-glyceraldehyde 3-phosphate = D-erythrose 4-phosphate + beta-D-fructose 6-phosphate [RHEA:17053]

Sub-pathway: D-ribulose 5-phosphate from D-glucose 6-phosphate (oxidative stage)
Step 1 of 3: glucose-6-phosphate dehydrogenase (NADP(+)) (EC 1.1.1.49); glucose-6-phosphate dehydrogenase [NAD(P)(+)] (EC 1.1.1.363). Genes: zwf (BAZ10_08715, A0A1T3MBQ8)
  D-glucose 6-phosphate + NADP(+) = 6-phospho-D-glucono-1,5-lactone + NADPH + H(+) [RHEA:15841]
Step 2 of 3: 6-phosphogluconolactonase (EC 3.1.1.31). Genes: pgl (BAZ10_08720, A0A1T3MBC8)
  6-phospho-D-glucono-1,5-lactone + H2O = 6-phospho-D-gluconate + H(+) [RHEA:12556]
Step 3 of 3: phosphogluconate dehydrogenase (NADP(+)-dependent, decarboxylating) (EC 1.1.1.44). Genes: BAZ10_08710 (A0A1T3MBD9)
  6-phospho-D-gluconate + NADP(+) = D-ribulose 5-phosphate + CO2 + NADPH [RHEA:10116]
